Organism: Methylorubrum extorquens AM1, genome GCF_000022685.1 (Alphaproteobacteria); 11 of 11 orthologous groups of one pathway present.

- MurA, UDP-N-acetylglucosamine enolpyruvyl transferase (COG0766; EC 2.5.1.7): MEXAM1_RS09300 (WP_003601962.1, 429 aa)
  phosphoenolpyruvate + UDP-N-acetyl-alpha-D-glucosamine = UDP-N-acetyl-3-O-(1-carboxyvinyl)-alpha-D-glucosamine + phosphate
- MurB, UDP-N-acetylmuramate dehydrogenase (COG0812; 1.3.1.98): MEXAM1_RS14860 (WP_003602500.1, 309 aa)
  UDP-N-acetyl-alpha-D-muramate + NADP(+) = UDP-N-acetyl-3-O-(1-carboxyvinyl)-alpha-D-glucosamine + NADPH + H(+)
- MurC, UDP-N-acetylmuramate-alanine ligase (COG0773; EC 6.3.2.8): MEXAM1_RS14850 (WP_003602503.1, 468 aa)
  UDP-N-acetyl-alpha-D-muramate + L-alanine + ATP = UDP-N-acetyl-alpha-D-muramoyl-L-alanine + ADP + phosphate + H(+)
- MurD, UDP-N-acetylmuramoylalanine-D-glutamate ligase (COG0771; EC 6.3.2.9): MEXAM1_RS24065 (WP_003603659.1, 455 aa)
  UDP-N-acetyl-alpha-D-muramoyl-L-alanine + D-glutamate + ATP = UDP-N-acetyl-alpha-D-muramoyl-L-alanyl-D-glutamate + ADP + phosphate + H(+)
- MurE, UDP-N-acetylmuramyl tripeptide synthase (COG0769; EC 6.3.2.13): MEXAM1_RS24080 (WP_015857596.1, 492 aa)
  UDP-N-acetyl-alpha-D-muramoyl-L-alanyl-D-glutamate + meso-2,6-diaminopimelate + ATP = UDP-N-acetyl-alpha-D-muramoyl-L-alanyl-gamma-D-glutamyl-meso-2,6-diaminopimelate + ADP + phosphate + H(+)
- MurF, UDP-N-acetylmuramyl pentapeptide synthase (COG0770; EC 6.3.2.10): MEXAM1_RS24075 (WP_003603656.1, 487 aa)
  UDP-N-acetyl-alpha-D-muramoyl-L-alanyl-gamma-D-glutamyl-L-lysine + D-alanyl-D-alanine + ATP = UDP-N-acetyl-alpha-D-muramoyl-L-alanyl-gamma-D-glutamyl-L-lysyl-D-alanyl-D-alanine + ADP + phosphate + H(+)
- Rfe, UDP-N-acetylmuramyl pentapeptide phosphotransferase/UDP-N-acetylglucosamine-1-phosphate transferase (COG0472; EC 2.7.8.13): MEXAM1_RS09535 (WP_003598624.1, 339 aa), MEXAM1_RS24070 (WP_003603658.1, 360 aa)
  UDP-N-acetyl-alpha-D-muramoyl-L-alanyl-gamma-D-glutamyl-L-lysyl-D-alanyl-D-alanine + di-trans,octa-cis-undecaprenyl phosphate = Mur2Ac(oyl-L-Ala-gamma-D-Glu-L-Lys-D-Ala-D-Ala)-di-trans,octa-cis-undecaprenyl diphosphate + UMP
- MurG, UDP-N-acetylglucosamine:LPS N-acetylglucosamine transferase (COG0707; EC 2.4.1.227): MEXAM1_RS14845 (WP_003602505.1, 369 aa)
  Mur2Ac(oyl-L-Ala-gamma-D-Glu-L-Lys-D-Ala-D-Ala)-di-trans,octa-cis-undecaprenyl diphosphate + UDP-N-acetyl-alpha-D-glucosamine = beta-D-GlcNAc-(1->4)-Mur2Ac(oyl-L-Ala-gamma-D-Glu-L-Lys-D-Ala-D-Ala)-di-trans,octa-cis-undecaprenyl diphosphate + UDP + H(+)
- MurI, Glutamate racemase (COG0796; EC 5.1.1.3): MEXAM1_RS16195 (WP_012753267.1, 291 aa)
  L-glutamate = D-glutamate
- DdlA, D-alanine-D-alanine ligase (COG1181; EC 6.3.2.4): MEXAM1_RS14865 (WP_003602499.1, 307 aa)
  2 D-alanine + ATP = D-alanyl-D-alanine + ADP + phosphate + H(+)
- Alr, Alanine racemase (COG0787; EC 5.1.1.1): MEXAM1_RS20355 (WP_144010609.1, 373 aa)
  L-alanine = D-alanine

Pathway or system: Mureine biosynthesis.
